MapMan bin: Protein modification > phosphorylation > TKL protein kinase superfamily > protein kinase (LRR-V)
Species: Miscanthus sinensis
Database: MapMan bin assignment (PLAZA 5.0)
Identifier: 18.4.1.5
Parent bin: Protein modification > phosphorylation > TKL protein kinase superfamily

Genes assigned to this bin (15):
Misin01G236600, Misin01G333500, Misin01G459000, Misin02G229100, Misin02G317100, Misin02G453000, Misin03G251500, Misin03G334700, Misin04G278200, Misin04G357700, Misin07G032800, Misin07G072100, Misin07G075900, Misin08G071900, Misin19G211200
